Adenosylcobalamin biosynthesis in Lacibacter luteus

Class: Cofactor biosynthesis. Proteins placed by automatic annotation (unreviewed entries).

Sub-pathway: adenosylcobalamin from cob(II)yrinate a,c-diamide
Step 2 of 7: corrinoid adenosyltransferase (EC 2.5.1.17). Genes: ESA94_07235 (A0A4V1M866)
  2 cob(II)yrinate a,c diamide + reduced [electron-transfer flavoprotein] + 2 ATP = 2 adenosylcob(III)yrinate a,c-diamide + 2 triphosphate + oxidized [electron-transfer flavoprotein] + 3 H(+) [RHEA:11528]
  2 cob(II)alamin + reduced [electron-transfer flavoprotein] + 2 ATP = 2 adenosylcob(III)alamin + 2 triphosphate + oxidized [electron-transfer flavoprotein] + 3 H(+) [RHEA:28671]
Step 5 of 7: adenosylcobinamide-phosphate guanylyltransferase (EC 2.7.7.62); adenosylcobinamide kinase (EC 2.7.1.156). Genes: ESA94_11685 (A0A4Q1CHC0)
  adenosylcob(III)inamide phosphate + GTP + H(+) = adenosylcob(III)inamide-GDP + diphosphate [RHEA:22712]
  adenosylcob(III)inamide + ATP = adenosylcob(III)inamide phosphate + ADP + H(+) [RHEA:15769]
  adenosylcob(III)inamide + GTP = adenosylcob(III)inamide phosphate + GDP + H(+) [RHEA:15765]
Step 7 of 7: adenosylcobinamide-GDP ribazoletransferase (EC 2.7.8.26). Genes: cobS (ESA94_11670, A0A4Q1CI45)
  alpha-ribazole + adenosylcob(III)inamide-GDP = adenosylcob(III)alamin + GMP + H(+) [RHEA:16049]
  alpha-ribazole 5'-phosphate + adenosylcob(III)inamide-GDP = adenosylcob(III)alamin 5'-phosphate + GMP + H(+) [RHEA:23560]
